Organism: Streptomonospora salina. Proteins placed by automatic annotation (unreviewed entries).

Member: glycerol-3-phosphate dehydrogenase [NAD(P)(+)] (EC 1.1.1.94); glycerol-3-phosphate dehydrogenase (NAD(+)) (EC 1.1.1.8). Genes: gpsA (HNR25_001173, A0A841E3X1)
  sn-glycerol 3-phosphate + NAD(+) = dihydroxyacetone phosphate + NADH + H(+) [RHEA:11092]
  sn-glycerol 3-phosphate + NADP(+) = dihydroxyacetone phosphate + NADPH + H(+) [RHEA:11096]

Pathway: glycerophospholipid metabolism (membrane lipid metabolism) in Streptomonospora salina.
